MapMan bin: Solute transport > carrier-mediated transport > IT superfamily > putative silicon efflux transporter (LSI2)
Species: Lonicera japonica
Database: MapMan bin assignment (PLAZA 5.0)
Identifier: 24.2.7.2
Parent bin: Solute transport > carrier-mediated transport > IT superfamily

Genes assigned to this bin (1):
- Lj1A1002G28
